Organism: Flavobacterium laiguense. Proteins placed by automatic annotation (unreviewed entries).

Sub-pathway: IMP from 5-formamido-1-(5-phospho-D-ribosyl)imidazole-4-carboxamide
Step 1 of 1: IMP cyclohydrolase (EC 3.5.4.10); phosphoribosylaminoimidazolecarboxamide formyltransferase (EC 2.1.2.3). Genes: purH (DB891_13085, A0A2U1JSN0)
  IMP + H2O = 5-formamido-1-(5-phospho-D-ribosyl)imidazole-4-carboxamide [RHEA:18445]
  (6R)-10-formyltetrahydrofolate + 5-amino-1-(5-phospho-beta-D-ribosyl)imidazole-4-carboxamide = 5-formamido-1-(5-phospho-D-ribosyl)imidazole-4-carboxamide + (6S)-5,6,7,8-tetrahydrofolate [RHEA:22192]

Sub-pathway: N(1)-(5-phospho-D-ribosyl)glycinamide from 5-phospho-alpha-D-ribose 1-diphosphate
Step 2 of 2: phosphoribosylamine--glycine ligase (EC 6.3.4.13). Genes: purD (DB891_01565, A0A2U1K3N8)
  5-phospho-beta-D-ribosylamine + glycine + ATP = N(1)-(5-phospho-beta-D-ribosyl)glycinamide + ADP + phosphate + H(+) [RHEA:17453]

Sub-pathway: N(2)-formyl-N(1)-(5-phospho-D-ribosyl)glycinamide from N(1)-(5-phospho-D-ribosyl)glycinamide (10-formyl THF route)
Step 1 of 1: phosphoribosylglycinamide formyltransferase 1 (EC 2.1.2.2). Genes: purN (DB891_00865, A0A2U1K2L3)
  N(1)-(5-phospho-beta-D-ribosyl)glycinamide + (6R)-10-formyltetrahydrofolate = N(2)-formyl-N(1)-(5-phospho-beta-D-ribosyl)glycinamide + (6S)-5,6,7,8-tetrahydrofolate + H(+) [RHEA:15053]

Sub-pathway: N(2)-formyl-N(1)-(5-phospho-D-ribosyl)glycinamide from N(1)-(5-phospho-D-ribosyl)glycinamide (formate route)
Step 1 of 1: phosphoribosylglycinamide formyltransferase 2 (EC 6.3.1.21). Genes: purT (DB891_14150, A0A2U1JS01)
  N(1)-(5-phospho-beta-D-ribosyl)glycinamide + formate + ATP = N(2)-formyl-N(1)-(5-phospho-beta-D-ribosyl)glycinamide + ADP + phosphate + H(+) [RHEA:24829]

Sub-pathway: 5-amino-1-(5-phospho-D-ribosyl)imidazole from N(2)-formyl-N(1)-(5-phospho-D-ribosyl)glycinamide
Step 1 of 2: phosphoribosylformylglycinamidine synthase (EC 6.3.5.3). Genes: purL (DB891_12485, A0A2U1JTD8)
  N(2)-formyl-N(1)-(5-phospho-beta-D-ribosyl)glycinamide + L-glutamine + ATP + H2O = 2-formamido-N(1)-(5-O-phospho-beta-D-ribosyl)acetamidine + L-glutamate + ADP + phosphate + H(+) [RHEA:17129]
Step 2 of 2: phosphoribosylformylglycinamidine cyclo-ligase (EC 6.3.3.1). Genes: DB891_14700 (A0A2U1JQB4)
  2-formamido-N(1)-(5-O-phospho-beta-D-ribosyl)acetamidine + ATP = 5-amino-1-(5-phospho-beta-D-ribosyl)imidazole + ADP + phosphate + H(+) [RHEA:23032]

Sub-pathway: 5-amino-1-(5-phospho-D-ribosyl)imidazole-4-carboxylate from 5-amino-1-(5-phospho-D-ribosyl)imidazole (N5-CAIR route)
Step 1 of 2: 5-(carboxyamino)imidazole ribonucleotide synthase (EC 6.3.4.18). Genes: purK (DB891_06460, A0A2U1JYG6)
  5-amino-1-(5-phospho-beta-D-ribosyl)imidazole + hydrogencarbonate + ATP = 5-carboxyamino-1-(5-phospho-D-ribosyl)imidazole + ADP + phosphate + 2 H(+) [RHEA:19317]
Step 2 of 2: 5-(carboxyamino)imidazole ribonucleotide mutase (EC 5.4.99.18). Genes: purE (DB891_06445, A0A2U1JX67)
  5-carboxyamino-1-(5-phospho-D-ribosyl)imidazole + H(+) = 5-amino-1-(5-phospho-D-ribosyl)imidazole-4-carboxylate [RHEA:13193]

Sub-pathway: 5-amino-1-(5-phospho-D-ribosyl)imidazole-4-carboxamide from 5-amino-1-(5-phospho-D-ribosyl)imidazole-4-carboxylate
Step 1 of 2: phosphoribosylaminoimidazolesuccinocarboxamide synthase (EC 6.3.2.6). Genes: purC (DB891_16420, A0A2U1JM82)
  5-amino-1-(5-phospho-D-ribosyl)imidazole-4-carboxylate + L-aspartate + ATP = (2S)-2-[5-amino-1-(5-phospho-beta-D-ribosyl)imidazole-4-carboxamido]succinate + ADP + phosphate + 2 H(+) [RHEA:22628]
Step 2 of 2: adenylosuccinate lyase (EC 4.3.2.2). Genes: DB891_07845 (A0A2U1JXB3)
  (2S)-2-[5-amino-1-(5-phospho-beta-D-ribosyl)imidazole-4-carboxamido]succinate = 5-amino-1-(5-phospho-beta-D-ribosyl)imidazole-4-carboxamide + fumarate [RHEA:23920]
  N(6)-(1,2-dicarboxyethyl)-AMP = fumarate + AMP [RHEA:16853]

Sub-pathway: formate from 10-formyl-5,6,7,8-tetrahydrofolate
Step 1 of 1: formyltetrahydrofolate deformylase (EC 3.5.1.10). Genes: purU (DB891_11790, A0A2U1JTQ2)
  (6R)-10-formyltetrahydrofolate + H2O = (6S)-5,6,7,8-tetrahydrofolate + formate + H(+) [RHEA:19833]

Pathway: IMP biosynthesis via de novo pathway (purine metabolism) in Flavobacterium laiguense.
